Hydrogen sulfide biosynthesis in Paramesorhizobium leguminum

Class: Sulfur metabolism. Proteins placed by automatic annotation (unreviewed entries).

Sub-pathway: sulfite from sulfate
Step 1 of 3: sulfate adenylyltransferase (EC 2.7.7.4). Genes: cysD (C7477_11066, A0A318T6B3)
  sulfate + ATP + H(+) = adenosine 5'-phosphosulfate + diphosphate [RHEA:18133]
Step 1 of 3: sulfate adenylyltransferase (EC 2.7.7.4); adenylyl-sulfate kinase (EC 2.7.1.25). Genes: cysN (C7477_11067, A0A318TGQ6)
  sulfate + ATP + H(+) = adenosine 5'-phosphosulfate + diphosphate [RHEA:18133]
  adenosine 5'-phosphosulfate + ATP = 3'-phosphoadenylyl sulfate + ADP + H(+) [RHEA:24152]
